Organism: Neisseria brasiliensis. Proteins placed by automatic annotation (unreviewed entries).

Other members. Genes: hpaC (GJU80_04375, A0A5Q3RX60)

Pathway: 4-hydroxyphenylacetate degradation (aromatic compound metabolism) in Neisseria brasiliensis.
